A KEGG organism pathway
Organism: Bombella sp. ESL0368 (Prokaryotes > Bacteria > Alphaproteobacteria > Bombella)
The steps and any description are KEGG's general ones. This genome's genes are matched to them by orthology.

[Reactions]
L-Asparagine => L-Aspartate. L-Asparagine + H2O <=> L-Aspartate + Ammonia (R00485, EC 3.5.1.1). Catalysed by L-asparaginase: GN304_02695.
3-Cyano-L-alanine => gamma-Glutamyl-beta-cyanoalanine. 3-Cyano-L-alanine + L-Glutamate <=> gamma-Glutamyl-beta-cyanoalanine + H2O (R03970, EC 2.3.2.2). Catalysed by gamma-glutamyltranspeptidase / glutathione hydrolase: GN304_00980, ggt (GN304_07825).
3-Aminopropiononitrile => gamma-Glutamyl-beta-aminopropiononitrile. 3-Aminopropiononitrile + L-Glutamate <=> gamma-Glutamyl-beta-aminopropiononitrile + H2O (R03971, EC 2.3.2.2). Catalysed by gamma-glutamyltranspeptidase / glutathione hydrolase: GN304_00980, ggt.
Glycine <=> L-Serine. 5,10-Methylenetetrahydrofolate + Glycine + H2O <=> Tetrahydrofolate + L-Serine (R00945, EC 2.1.2.1). Catalysed by glycine hydroxymethyltransferase: GN304_04180.

Name of this pathway: Cyanoamino acid metabolism - Bombella sp. ESL0368
KEGG pathway bob00460
Class: Metabolism > Metabolism of other amino acids
